Degradation of flavonoids - Evansella cellulosilytica
KEGG pathway bco00946
Organism: Evansella cellulosilytica (Prokaryotes > Bacteria > Bacilli > Evansella)
Genes are placed on KEGG's reference pathway by orthology. The organism may not use every step.
Class: Metabolism > Biosynthesis of other secondary metabolites

Flavonoids are polyphenolic compounds with the C6-C3-C6 skeleton structure. Natural flavonoids, including their O-glycoside and C-glycoside forms, are synthesized as plant secondary metabolites and thus ubiquitously found in foods of plant origin. Because of the potential health benefits of dietary flavonoids, there has been much interest in characterizing the involvement of gut microbiome and identifying key metabolites and their interactions. For example, equol metabolized from soy products is known to have estrogenic activity.

## Reactions
Daidzin => Daidzein. Daidzin + H2O <=> Daidzein + beta-D-Glucose (R13051, EC 3.2.1.21). Catalysed by beta-glucosidase: Bcell_0705, Bcell_4264; beta-glucosidase: Bcell_0282.
Genistin => Genistein. Genistin + H2O <=> Genistein + beta-D-Glucose (R13052, EC 3.2.1.21). Catalysed by beta-glucosidase: Bcell_0705, Bcell_4264; beta-glucosidase: Bcell_0282.
Isoquercitrin => Quercetin. Isoquercitrin + H2O <=> Quercetin + beta-D-Glucose (R13065, EC 3.2.1.21). Catalysed by beta-glucosidase: Bcell_0705, Bcell_4264; beta-glucosidase: Bcell_0282.
Naringenin 7-O-beta-D-glucoside => Naringenin. Naringenin 7-O-beta-D-glucoside + H2O <=> Naringenin + beta-D-Glucose (R13081, EC 3.2.1.21). Catalysed by beta-glucosidase: Bcell_0705, Bcell_4264; beta-glucosidase: Bcell_0282.
